One subsystem of EMBL GEMs Thalassobacillus devorans MSP14, a genome-scale metabolic model of Thalassobacillus devorans MSP14: 11 reactions and 13 genes.
The model file names no subsystems; reactions are grouped by the subsystem or pathway that their identifiers have in BiGG, VMH, KEGG or MetaCyc, so a group may be only a fragment of its pathway.

reaction | equation | compartment | EC | gene rule | PMID
Allantoate amidinohydrolase  reversible | Allantoate + H2O <-> (-)-Ureidoglycolate + Urea | cytosol | 3.5.3.4 | - | -
Histidinol-phosphate transaminase | L-Glutamate + 3-(Imidazol-4-yl)-2-oxopropyl phosphate -> 2-Oxoglutarate + L-Histidinol phosphate | cytosol | 2.6.1.9 | WP_051353056.1 | -
Histidinol-phosphatase | H2O + L-Histidinol phosphate -> L-Histidinol + Phosphate | cytosol | 3.1.3.15 | WP_028783472.1 | -
Histidinol dehydrogenase | H2O + L-Histidinol + 2 NAD+ -> 3 H+ + L-Histidine + 2 NADH | cytosol | 1.1.1.23 | WP_028783707.1 | -
Histidase r | L-Histidine -> Ammonium + Urocanate | cytosol | 4.3.1.3 | WP_028784297.1 | -
Urocanase | H2O + Urocanate -> 4-Imidazolone-5-propanoate | cytosol | 4.2.1.49 | WP_037986029.1 | -
Imidazolonepropionase | H2O + 4-Imidazolone-5-propanoate -> H+ + N-Formimidoyl-L-glutamate | cytosol | 3.5.2.7 | WP_028783798.1 or WP_028783880.1 or WP_028784994.1 or WP_051353141.1 | -
1-(5-phosphoribosyl)-5-[(5-phosphoribosylamino)methylideneamino)imidazole-4-carboxamide isomerase | 1-(5-Phosphoribosyl)-5-[(5-phosphoribosylamino)methylideneamino]imidazole-4-carboxamide <-> 5-[(5-phospho-1-deoxyribulos-1-ylamino)methylideneamino]-1-(5-phosphoribosyl)imidazole-4-carboxamide | cytosol | 5.3.1.16 | WP_028783704.1 | -
Phosphoribosylpyrophosphate synthetase | ATP + Alpha-D-Ribose 5-phosphate <-> AMP + H+ + 5-Phospho-alpha-D-ribose 1-diphosphate | cytosol | 2.7.6.1 | WP_028781777.1 | -
ATP phosphoribosyltransferase | ATP + 5-Phospho-alpha-D-ribose 1-diphosphate -> Diphosphate + 1-(5-Phosphoribosyl)-ATP | cytosol | 2.4.2.17 | WP_028783708.1 | -
Phosphoribosyl-ATP pyrophosphatase | H2O + 1-(5-Phosphoribosyl)-ATP -> H+ + Diphosphate + 1-(5-Phosphoribosyl)-AMP | cytosol | 3.6.1.31 | WP_028783702.1 | -

Genes: WP_028783708.1, WP_028784297.1, WP_028783707.1, WP_028783472.1, WP_051353056.1, WP_028783798.1, WP_028783880.1, WP_028784994.1, WP_051353141.1, WP_028783702.1, WP_028783704.1, WP_028781777.1, WP_037986029.1

Subsystem: Histidine metabolism